Pathway: Mycolic acid biosynthesis - Gimesia alba
KEGG pathway gaz00074
Organism: Gimesia alba (Prokaryotes > Bacteria > Planctomycetota > Gimesia)
Projected from a reference pathway through KEGG orthologs, so not all of it need apply to this organism.
Only part of this genome's gene assignments is listed here.
Class: Metabolism > Lipid metabolism

Reactions:
* Malonyl-CoA + Acyl-carrier protein => Malonyl-[acyl-carrier protein]. Malonyl-CoA + Acyl-carrier protein <=> CoA + Malonyl-[acyl-carrier protein] (R01626, EC 2.3.1.39). Catalysed by [acyl-carrier-protein] S-malonyltransferase: fabD (Pan241w_13360).
* Apo-[acyl-carrier protein] => Acyl-carrier protein. CoA + Apo-[acyl-carrier protein] <=> Adenosine 3',5'-bisphosphate + Acyl-carrier protein (R01625, EC 2.7.8.7). Catalysed by holo-[acyl-carrier protein] synthase: acpS (Pan241w_50470).
